Fatty acid activation in Corynebacterium deserti GIMN1 010
Subsystem of EMBL GEMs Corynebacterium deserti GIMN1 010, a genome-scale metabolic model of Corynebacterium deserti GIMN1 010. It holds 3 reactions and 2 genes.
The model file names no subsystems; reactions are grouped by the subsystem or pathway that their identifiers have in BiGG, VMH, KEGG or MetaCyc, so a group may be only a fragment of its pathway.

- ATP + CoA + Hexadecanoate (n-C16:0) -> AMP + Palmitoyl-CoA (n-C16:0CoA) + Diphosphate in the cytosol. Fatty acid  CoA ligase  hexadecanoate (EC 6.2.1.3), encoded by WP_053544053.1 or WP_053545393.1.
- ATP + CoA + Hexadecenoate (n-C16:1) -> AMP + Hexadecenoyl-CoA (n-C16:1CoA) + Diphosphate in the cytosol. Fatty acid  CoA ligase  hexadecenoate, encoded by WP_053544053.1.
- ATP + CoA + Octadecenoate (n-C18:1) -> AMP + Octadecenoyl-CoA (n-C18:1CoA) + Diphosphate in the cytosol. Fatty acid  CoA ligase  octadecenoate, encoded by WP_053544053.1.

Genes: WP_053544053.1, WP_053545393.1